A KEGG organism pathway
Organism: Acinetobacter towneri (Prokaryotes > Bacteria > other Gammaproteobacteria > Acinetobacter)
Genes are placed on KEGG's reference pathway by orthology. The organism may not use every step.

[Reaction sequence 1 (genes listed for only part of it)]
1. Chorismate <=> 4-Hydroxybenzoate. 4-Hydroxybenzoate + Pyruvate <=> Chorismate (R01302, EC 4.1.3.40). Catalysed by chorismate lyase: J4G44_06470.
2. 4-Hydroxybenzoate + all-trans-Polyprenyl diphosphate => 4-Hydroxy-3-polyprenylbenzoate. all-trans-Polyprenyl diphosphate + 4-Hydroxybenzoate <=> 4-Hydroxy-3-polyprenylbenzoate + Diphosphate (R05000, EC 2.5.1.39). Catalysed by 4-hydroxybenzoate polyprenyltransferase: ubiA (J4G44_06475).
3. 4-Hydroxy-3-polyprenylbenzoate => 2-Polyprenylphenol. Reaction R04985. No gene is listed for this step.
4. 2-Polyprenylphenol => 2-Polyprenyl-6-hydroxyphenol. 2-Polyprenylphenol + NADPH + H+ + Oxygen <=> 2-Polyprenyl-6-hydroxyphenol + NADP+ + H2O (R08768, EC 1.14.13.240). Catalysed by 2-polyprenylphenol 6-hydroxylase: J4G44_10980.
5. 2-Polyprenyl-6-hydroxyphenol => 2-Polyprenyl-6-methoxyphenol. 2-Polyprenyl-6-hydroxyphenol + S-Adenosyl-L-methionine <=> 2-Polyprenyl-6-methoxyphenol + S-Adenosyl-L-homocysteine (R08769, EC 2.1.1.222). Catalysed by 2-polyprenyl-6-hydroxyphenyl methylase / 3-demethylubiquinone-9 3-methyltransferase: ubiG (J4G44_02310).
6. 2-Polyprenyl-6-methoxyphenol => 2-Methoxy-6-all-trans-polyprenyl-1,4-benzoquinol. 2-Polyprenyl-6-methoxyphenol + Oxygen <=> 2-Methoxy-6-all-trans-polyprenyl-1,4-benzoquinol + H2O (R12658, EC 1.14.13.-). Catalysed by 2-octaprenyl-6-methoxyphenol hydroxylase: ubiH (J4G44_10985).
7. 2-Methoxy-6-all-trans-polyprenyl-1,4-benzoquinol => 5-Methoxy-2-methyl-3-(all-trans-polyprenyl)benzene-1,4-diol. S-Adenosyl-L-methionine + 2-Methoxy-6-all-trans-polyprenyl-1,4-benzoquinol <=> S-Adenosyl-L-homocysteine + 5-Methoxy-2-methyl-3-(all-trans-polyprenyl)benzene-1,4-diol (R09737, EC 2.1.1.201). Catalysed by demethylmenaquinone methyltransferase / 2-methoxy-6-polyprenyl-1,4-benzoquinol methylase: ubiE (J4G44_04115).
8. 5-Methoxy-2-methyl-3-(all-trans-polyprenyl)benzene-1,4-diol => 3-Demethylubiquinol. 5-Methoxy-2-methyl-3-(all-trans-polyprenyl)benzene-1,4-diol + Reduced acceptor + Oxygen <=> 3-Demethylubiquinol + Acceptor + H2O (R12067, EC 1.14.99.60). Catalysed by 3-demethoxyubiquinol 3-hydroxylase: coq7 (J4G44_09645).
9. 3-Demethylubiquinol => Ubiquinol. S-Adenosyl-L-methionine + 3-Demethylubiquinol <=> S-Adenosyl-L-homocysteine + Ubiquinol (R12657, EC 2.1.1.64). Catalysed by 2-polyprenyl-6-hydroxyphenyl methylase / 3-demethylubiquinone-9 3-methyltransferase: ubiG.

[Further reactions]
  Demethylmenaquinol => Menaquinol. Demethylmenaquinol + S-Adenosyl-L-methionine <=> Menaquinol + S-Adenosyl-L-homocysteine (R09736, EC 2.1.1.163). Catalysed by demethylmenaquinone methyltransferase / 2-methoxy-6-polyprenyl-1,4-benzoquinol methylase: ubiE.
  Phylloquinone => Phylloquinol. Phylloquinone + NADH + H+ <=> Phylloquinol + NAD+ (R03816, EC 1.6.5.2). Catalysed by NAD(P)H dehydrogenase (quinone): wrbA (J4G44_04695), J4G44_05835.
  Links 2-Polyprenyl-3-methyl-6-methoxy-1,4-benzoquinone and 2-Polyprenyl-3-methyl-5-hydroxy-6-methoxy-1,4-benzoquinone. 2-Polyprenyl-3-methyl-6-methoxy-1,4-benzoquinone + Reduced acceptor + Oxygen <=> 2-Polyprenyl-3-methyl-5-hydroxy-6-methoxy-1,4-benzoquinone + Acceptor + H2O (R08775, EC 1.14.13.-). Catalysed by 3-demethoxyubiquinol 3-hydroxylase: coq7.
  Menaquinone => Menaquinol. Menaquinone + H+ + NADH <=> Menaquinol + NAD+ (R02964, EC 1.6.5.2). Catalysed by NAD(P)H dehydrogenase (quinone): wrbA, J4G44_05835.
  2-Polyprenyl-6-methoxyphenol + Oxygen <=> 2-Polyprenyl-6-methoxy-1,4-benzoquinone + H2O (R08773, EC 1.14.13.-). Catalysed by 2-octaprenyl-6-methoxyphenol hydroxylase: ubiH.
  2-Polyprenyl-6-methoxy-1,4-benzoquinone + S-Adenosyl-L-methionine <=> 2-Polyprenyl-3-methyl-6-methoxy-1,4-benzoquinone + S-Adenosyl-L-homocysteine (R08774). Catalysed by demethylmenaquinone methyltransferase / 2-methoxy-6-polyprenyl-1,4-benzoquinol methylase: ubiE.

Name of this pathway: Ubiquinone and other terpenoid-quinone biosynthesis - Acinetobacter towneri
KEGG pathway atg00130
Class: Metabolism > Metabolism of cofactors and vitamins
